D-Amino acid metabolism - Aquirufa lenticrescens
KEGG pathway alen00470
Organism: Aquirufa lenticrescens (Prokaryotes > Bacteria > Bacteroidota > Aquirufa)
Derived from the reference map by orthology, which does not show that the pathway is active here.
Class: Metabolism > Metabolism of other amino acids

Reactions:
2,5-Dioxopentanoate => 2-Oxoglutarate. 2,5-Dioxopentanoate + NADP+ + H2O <=> 2-Oxoglutarate + NADPH + H+ (R00264, EC 1.2.1.26). Catalysed by 2,5-dioxopentanoate dehydrogenase: G9X62_08880.
L-Alanine <=> D-Alanine (R00401, EC 5.1.1.1). Catalysed by Alr-MurF fusion protein: G9X62_00865.
D-Glutamine => D-Glutamate. D-Glutamine + H2O <=> D-Glutamate + Ammonia (R01579, EC 3.5.1.2). Catalysed by phosphoribosylformylglycinamidine synthase subunit PurQ / glutaminase: purQ (G9X62_03820).
D-Glutamate => UDP-N-acetylmuramoyl-L-alanyl-D-glutamate. ATP + UDP-N-acetylmuramoyl-L-alanine + D-Glutamate <=> ADP + Orthophosphate + UDP-N-acetylmuramoyl-L-alanyl-D-glutamate (R02783, EC 6.3.2.9). Catalysed by UDP-N-acetylmuramoylalanine--D-glutamate ligase: murD (G9X62_02340).
N-Acetyl-D-glutamate <=> N-Acetyl-L-glutamate (R13097, EC 5.1.1.25). Catalysed by L-Ala-D/L-Glu epimerase / N-acetyl-D-glutamate racemase: G9X62_08510.
L-Glutamate <=> D-Glutamate (R00260, EC 5.1.1.3). Catalysed by glutamate racemase: murI (G9X62_01100).
LL-2,6-Diaminoheptanedioate <=> meso-2,6-Diaminoheptanedioate (R02735, EC 5.1.1.7). Catalysed by diaminopimelate epimerase: G9X62_02760.
meso-2,6-Diaminoheptanedioate => L-Lysine. meso-2,6-Diaminoheptanedioate <=> L-Lysine + CO2 (R00451, EC 4.1.1.20). Catalysed by diaminopimelate decarboxylase: lysA (G9X62_00470).
